Organism: Coniophora puteana RWD-64-598 SS2. Proteins placed by automatic annotation (unreviewed entries).

Member: thymidylate synthase (EC 2.1.1.45). Genes: CONPUDRAFT_106381 (A0A5M3MKF1)
  dUMP + (6R)-5,10-methylene-5,6,7,8-tetrahydrofolate = 7,8-dihydrofolate + dTMP [RHEA:12104]

Pathway: dTTP biosynthesis (pyrimidine metabolism) in Coniophora puteana RWD-64-598 SS2.
